Organism: Schrenkiella parvula
Source: MapMan bin assignment (PLAZA 5.0)

Genes assigned to this bin (2):
- Sp3g05030
- Sp6g25200

MapMan bin: Cell wall organisation > pectin > rhamnogalacturonan I > modification and degradation > rhamnogalacturonan-I O-acetyltransferase (TBL)
Identifier: 21.3.2.2.2
Parent bin: Cell wall organisation > pectin > rhamnogalacturonan I > modification and degradation
